A pathway in Equus caballus.

Interactions (the order is not curated; it follows the arrows of the diagram):
1. LMNB2 leads to Barraquer-Simons syndrome (Not enough evidence, but has been shown to be mutated in most patients; PMID 16826530, 21865368)
2. LMNB2 -> LMNB2:CAAX complex (transcription/translation) (PMID 17660942, 19956441, 23475188)
3. LMNB2:CAAX complex is converted to Farnesyl:LMNB2:CAAX complex (catalysed by FNTA; PMID 17660942, 23475188)
4. Farnesyl:LMNB2:CAAX complex is converted to LMNB2:Farnesyl-L-cysteine complex (cleaved by RCE1; PMID 17660942, 23475188)
5. LMNB2:Farnesyl-L-cysteine complex is converted to LMNB2:Farnesyl-L-cysteine complex (catalysed by ICMT; PMID 17660942, 23475188)
6. LMNB2:Farnesyl-L-cysteine complex binds LMNB2:LMNB1 complex (PMID 17660942, 23475188)
7. LMNB2:LMNB1 complex binds LMNA:LMNB2:LMNB1 complex (PMID 21639948)
8. LMNA:LMNB2:LMNB1 complex leads to Nuclear lamina (PMID 21639948)
9. Nuclear lamina leads to DNA replication RNA transcription Cell cycle regulation Mechanical support etc. (PMID 12921235)
10. LMNB1 -> LMNB1:CAAX complex (transcription/translation) (PMID 17660942, 19956441, 23475188)
11. LMNB1:CAAX complex is converted to Farnesyl:LMNB1:CAAX complex (catalysed by FNTA; PMID 17660942, 23475188)
12. Farnesyl:LMNB1:CAAX complex is converted to LMNB1:Farnesyl-L-cysteine complex (cleaved by RCE1; PMID 17660942, 23475188)
13. LMNB1:Farnesyl-L-cysteine complex is converted to LMNB1:Farnesyl-L-cysteine complex (catalysed by ICMT; PMID 17660942, 23475188)
14. LMNB1:Farnesyl-L-cysteine complex binds LMNB2:LMNB1 complex (PMID 17660942, 23475188)
15. Autoimmune disease leads to Membranoproliferative glomerulonephritis (PMID 14747765)
16. Membranoproliferative glomerulonephritis leads to C3NeF (PMID 14747765)
17. C3NeF binds C3b:CFBb complex (PMID 14747765, 29279276)
18. C3b:CFBb complex is converted to C3b:CFBb:C3NeF complex (PMID 29279276, 14747765)
19. C3b:CFBb complex stimulates Hydrolysis (PMID 17660942)
20. C3b:CFBb:C3NeF complex is converted to C5 (Continuously produced; PMID 29279276)
21. C3b:CFBb:C3NeF complex stimulates Hydrolysis (PMID 14747765, 29279276)
22. C5 leads to Excess amount of membrane attack complex (PMID 29279276)
23. Excess amount of membrane attack complex leads to Adipocyte lysis (PMID 29279276)
24. Adipocyte lysis leads to Barraquer-Simons syndrome (PMID 29279276)
25. CFD cleaves CFB (PMID 17660942)
26. CFB binds C3b (PMID 17660942)
27. C3b is converted to C3b:CFBb complex (PMID 17660942)
28. LMNA binds LMNA:LMNB2:LMNB1 complex
29. vesicle is converted to C3 (PMID 17660942)
30. C3 is converted to C3b (catalysed by Hydrolysis; PMID 17660942)
31. C3 is converted to C3a (PMID 17660942)

Genes and proteins (12): C5, CFD, LMNA, C3a, CFB, C3, C3b, LMNB2, RCE1, FNTA, ICMT, LMNB1

Metabolites: C3NeF (Wikidata Q106969374), Farnesyl (CHEBI:86019), CAAX (CHEBI:15356), Farnesyl-L-cysteine (CHEBI:86019)

This is the pathway: Acquired partial lipodystrophy / Barraquer-Simons syndrome
Equus caballus pathway, WikiPathways WP5104
This pathway was inferred from Homo sapiens pathway WP5104.gpml (WP5104_r140869) with a 100.0% conversion rate.
Classified as: fat cell; disease pathway; lipodystrophy

Autoimmune diseases have been shown to cause an increased level of C3NeF, which makes the C3bBb complex more stable. Because of this, there will be continuous stimulation of the alternative pathway, leading to excess amounts of membrane attack complex. These MACs will lead to adipocyte lysis, causing Barraquer-Simons syndrome. 
Many patients have shown mutations in the LMNB2 gene, but this is not the case for all patients. Some people with mutations in this gene do not have the disease. More evidence is therefore required to conclude if this gene is linked to the disease.

Patients with this disease have a decrease of fat in the face, neck, upper extremities, trunk and upper abdomen. Some patients also have excess fat over the gluteal region, thighs and calves.

Diagram labels: Not enough evidence; Legend; Mutations; Methylation; Disease; Metabolite; Gene/protein; Continuous stimulation; Adipocyte
References:
- Broekema MF et al. (2019) Gene-gene and gene-environment interactions in lipodystrophy: Lessons learned from natural PPARγ mutants. Biochim Biophys Acta Mol Cell Biol Lipids. PMID 30742913
- Dittmer TA et al. (2011) The lamin protein family. Genome Biol. PMID 21639948
- Gruenbaum Y et al. (2003) The nuclear lamina and its functions in the nucleus. Int Rev Cytol. PMID 12921235
- Corvillo F et al. (2018) Acquired partial lipodystrophy and C3 glomerulopathy: Dysregulation of the complement system as a common pathogenic mechanism. Nefrologia. PMID 29279276
- Garg A (2011) Clinical review#: Lipodystrophies: genetic and acquired body fat disorders. J Clin Endocrinol Metab. PMID 21865368
- Cox LS et al. (2007) From old organisms to new molecules: integrative biology and therapeutic targets in accelerated human ageing. Cell Mol Life Sci. PMID 17660942
- Hegele RA et al. (2006) Sequencing of the reannotated LMNB2 gene reveals novel mutations in patients with acquired partial lipodystrophy. Am J Hum Genet. PMID 16826530
- Simon DN et al. (2013) Partners and post-translational modifications of nuclear lamins. Chromosoma. PMID 23475188
- Gao J et al. (2009) CAAX-box protein, prenylation process and carcinogenesis. Am J Transl Res. PMID 19956441
- Akinci B et al. (2000) Lipodystrophy Syndromes: Presentation and Treatment . PMID 29989768
- Misra A et al. (2004) Clinical features and metabolic and autoimmune derangements in acquired partial lipodystrophy: report of 35 cases and review of the literature. Medicine (Baltimore). PMID 14747765